Organism: Trichomalopsis sarcophagae. Proteins placed by automatic annotation (unreviewed entries).

Member: diphthine--ammonia ligase (EC 6.3.1.14). Genes: TSAR_016462 (A0A232EVN6)
  diphthine-[translation elongation factor 2] + NH4(+) + ATP = diphthamide-[translation elongation factor 2] + AMP + diphosphate + H(+) [RHEA:19753]
Member: diphthine methyl ester synthase (EC 2.1.1.314). Genes: TSAR_001831 (A0A232EMI4)
  2-[(3S)-amino-3-carboxypropyl]-L-histidyl-[translation elongation factor 2] + 4 S-adenosyl-L-methionine = diphthine methyl ester-[translation elongation factor 2] + 4 S-adenosyl-L-homocysteine + 3 H(+) [RHEA:42652]

Pathway: peptidyl-diphthamide biosynthesis (protein modification) in Trichomalopsis sarcophagae.
